# Valine, leucine and isoleucine degradation - Helicobacter felis
KEGG pathway hfe00280
Organism: Helicobacter felis (Prokaryotes > Bacteria > Campylobacterota > Helicobacter)
Projected from a reference pathway through KEGG orthologs, so not all of it need apply to this organism.
Class: Metabolism > Amino acid metabolism

[Reactions]
  L-Leucine <=> 4-Methyl-2-oxopentanoate. L-Leucine + 2-Oxoglutarate <=> 4-Methyl-2-oxopentanoate + L-Glutamate (R01090, EC 2.6.1.42). Catalysed by branched-chain amino acid aminotransferase: ilvE (HFELIS_13670).
  Acetyl-CoA <=> Acetoacetyl-CoA. 2 Acetyl-CoA <=> CoA + Acetoacetyl-CoA (R00238, EC 2.3.1.9). Catalysed by acetyl-CoA C-acetyltransferase: atoB2 (HFELIS_05870).
  Acetoacetate <=> Acetoacetyl-CoA. Succinyl-CoA + Acetoacetate <=> Succinate + Acetoacetyl-CoA (R00410, EC 2.8.3.5). Catalysed by 3-oxoacid CoA-transferase subunit A: scoA (HFELIS_05880); 3-oxoacid CoA-transferase subunit B: lpsJ (HFELIS_05890).
  L-Valine <=> 3-Methyl-2-oxobutanoic acid. L-Valine + 2-Oxoglutarate <=> 3-Methyl-2-oxobutanoic acid + L-Glutamate (R01214, EC 2.6.1.42). Catalysed by branched-chain amino acid aminotransferase: ilvE.
  L-Isoleucine <=> (S)-3-Methyl-2-oxopentanoic acid. L-Isoleucine + 2-Oxoglutarate <=> (S)-3-Methyl-2-oxopentanoic acid + L-Glutamate (R02199, EC 2.6.1.42). Catalysed by branched-chain amino acid aminotransferase: ilvE.
